# Apob
Organism: Rattus norvegicus (translated from human by orthology)
Identifier: Q7TMA5
Protein name: Apolipoprotein B-100

Regulation collected from pathway and interaction resources:
1. Mttp (Microsomal triglyceride transfer protein large subunit) activates Apob [BioGRID, HINT, HPRD, IntAct, Lit-BM-17, SIGNOR, Wang; PMID 26224785, 9915855, 27487388, 11358959, 23721961]
2. Hnf4a acts on Apob [SPIKE; PMID 10859308, 15933209]
3. Amfr inhibits Apob [SIGNOR; PMID 33591966]
4. Signalling regulators without a cited paper, each activates Apob: A0A8I6AWL3, Foxa1, Nfkb1, P4hb, Sp1 [Wang]
5. Signalling regulators without a cited paper, each inhibits Apob: Nr2f2 [Wang]
6. Hnf4a induces transcription of Apob [DoRothEA-A, ENCODE-proximal, ExTRI, ORegAnno, PAZAR, TFactS, TRRUST, DoRothEA confidence A; PMID 10859308, 11229886, 11244563, 15933209, 1639815, 8344962, 9921275]
7. Nr2f1 induces transcription of Apob [ExTRI, TRRUST, DoRothEA confidence D; PMID 1639815, 20007910]
8. Nr2f2 (COUP transcription factor 2) induces transcription of Apob [DoRothEA-A, ExTRI, PAZAR, TFe, DoRothEA confidence A; PMID 1639815, 9580705]
9. Ppara (Peroxisome proliferator-activated receptor alpha) activates (majority of sources) or inhibits Apob [ARACNe-GTEx, GEREDB, RegNetwork, TRED, TRRUST, DoRothEA confidence A; PMID 11925428, 16542871]
10. Cebpe (CCAAT/enhancer-binding protein epsilon) induces transcription of Apob [ORegAnno, DoRothEA confidence D; PMID 15933209]
11. Foxa1 induces transcription of Apob [ENCODE-proximal, ExTRI, NTNU.Curated, ORegAnno, PAZAR, TRRUST, DoRothEA confidence A; PMID 8441395]
12. Foxm1 induces transcription of Apob [ExTRI, NTNU.Curated; PMID 11229886]
13. Myc (Myc proto-oncogene protein) regulates transcription of Apob [HTRIdb; PMID 18414489]
14. Nr2f6 induces transcription of Apob [ExTRI, ReMap, TRRUST, DoRothEA confidence B; PMID 1639815]
15. Rad21 represses transcription of Apob [ENCODE-proximal, SIGNOR; PMID 25575569]
16. Binding partners, no direction known: A0A8I6AEH8 [HINT, HPRD; PMID 12397072, 9694898]; Apoa1 [HPRD, Wang; PMID 7592581]; Calr [BioGRID, HINT, HPRD; PMID 10513896, 12397072]; Canx [BioGRID, HPRD; PMID 14498830, 9765244]; Hspa1a [HPRD, SPIKE; PMID 9252351, 16713569]; Ppib [HPRD, SPIKE; PMID 12397072, 16713569]